Glutathione metabolism in Marinobacter nanhaiticus D15-8W

Class: Sulfur metabolism. Proteins placed by automatic annotation (unreviewed entries).

Member: gamma-glutamyltransferase (EC 2.3.2.2); glutathione gamma-glutamate hydrolase (EC 3.4.19.13). Genes: ggt (J057_09881, N6X3L8)
  an N-terminal (5-L-glutamyl)-[peptide] + an alpha-amino acid = 5-L-glutamyl amino acid + an N-terminal L-alpha-aminoacyl-[peptide] [RHEA:23904]
  glutathione + H2O = L-cysteinylglycine + L-glutamate [RHEA:28807]
  an S-substituted glutathione + H2O = an S-substituted L-cysteinylglycine + L-glutamate [RHEA:59468]
Member: glutathione gamma-glutamate hydrolase (EC 3.4.19.13); gamma-glutamyltransferase (EC 2.3.2.2). Genes: ggt (J057_15670, N6VRN5)
  an S-substituted glutathione + H2O = an S-substituted L-cysteinylglycine + L-glutamate [RHEA:59468]
  an N-terminal (5-L-glutamyl)-[peptide] + an alpha-amino acid = 5-L-glutamyl amino acid + an N-terminal L-alpha-aminoacyl-[peptide] [RHEA:23904]
  glutathione + H2O = L-cysteinylglycine + L-glutamate [RHEA:28807]
Member: glutathione gamma-glutamate hydrolase (EC 3.4.19.13); gamma-glutamyltransferase (EC 2.3.2.2). Genes: ggt (J057_15665, N6VY93)
  an S-substituted glutathione + H2O = an S-substituted L-cysteinylglycine + L-glutamate [RHEA:59468]
  glutathione + H2O = L-cysteinylglycine + L-glutamate [RHEA:28807]
  an N-terminal (5-L-glutamyl)-[peptide] + an alpha-amino acid = 5-L-glutamyl amino acid + an N-terminal L-alpha-aminoacyl-[peptide] [RHEA:23904]
